One subsystem of phaeogem Pleurocladia lacustris, a genome-scale metabolic model of Pleurocladia lacustris: 3 reactions and 8 genes.

1. S-Adenosyl-L-homocysteine homocysteinylribohydrolase
   S-adenosyl-L-homocysteine + H2O -> S-ribosyl-L-homocysteine + adenine  (cytosol)
   Genes: (P_lacustris_contig173_4558_1 and P_lacustris_contig173_4557_1) or (P_lacustris_contig592_12430_1)

2. 5-methyltetrahydropteroyltri-L-glutamate:L-homocysteine S-methyltransferase
   5-methyltetrahydropteroyl tri-L-glutamate + L-homocysteine -> tetrahydropteroyl tri-L-glutamate + L-methionine  (cytosol)
   Genes: (P_lacustris_contig246_7400_1) or (P_lacustris_contig246_7401_1) or (P_lacustris_contig246_7399_1) or (P_lacustris_contig246_7400_1 and P_lacustris_contig246_7401_1 and P_lacustris_contig246_7399_1) or (P_lacustris_contig911_15575_1) or (P_lacustris_contig246_7400_1 and P_lacustris_contig246_7399_1)

3. ATP:L-methione S-adenosyltransferase
   ATP + L-methionine + H2O -> S-adenosyl-L-methionine + phosphate + diphosphate  (cytosol)
   Genes: P_lacustris_contig80_14597_1

Genes: P_lacustris_contig173_4558_1, P_lacustris_contig173_4557_1, P_lacustris_contig592_12430_1, P_lacustris_contig246_7400_1, P_lacustris_contig246_7401_1, P_lacustris_contig246_7399_1, P_lacustris_contig911_15575_1, P_lacustris_contig80_14597_1

Subsystem: S-adenosyl-L-methionine salvage I